S-adenosyl-L-methionine biosynthesis in Rothia aeria F0474

Class: Amino-acid biosynthesis. Proteins placed by automatic annotation (unreviewed entries).

Sub-pathway: S-adenosyl-L-methionine from L-methionine
Step 1 of 1: methionine adenosyltransferase (EC 2.5.1.6). Genes: metK (HMPREF1324_0866, I0UVL3)
  L-methionine + ATP + H2O = S-adenosyl-L-methionine + phosphate + diphosphate [RHEA:21080]
